Acetyl-CoA biosynthesis in Kaistella flava (ex Peng et al. 2021)

Class: Metabolic intermediate biosynthesis. Proteins placed by automatic annotation (unreviewed entries).

Sub-pathway: acetyl-CoA from acetate
Step 1 of 2: acetate kinase (EC 2.7.2.1). Genes: ackA (Q73A0000_16355, A0A7M2YCP6)
  acetate + ATP = acetyl phosphate + ADP [RHEA:11352]
